L-arginine biosynthesis in Halococcus salifodinae DSM 8989

Class: Amino-acid biosynthesis. Proteins placed by automatic annotation (unreviewed entries).

Sub-pathway: carbamoyl phosphate from bicarbonate
Step 1 of 1: carbamoyl-phosphate synthase (glutamine-hydrolyzing) (EC 6.3.5.5). Genes: carA (C450_17858, M0MXK0)
  hydrogencarbonate + L-glutamine + 2 ATP + H2O = carbamoyl phosphate + L-glutamate + 2 ADP + phosphate + 2 H(+) [RHEA:18633]
  L-glutamine + H2O = L-glutamate + NH4(+) [RHEA:15889]
Step 1 of 1: carbamoyl-phosphate synthase (glutamine-hydrolyzing) (EC 6.3.5.5); carbamoyl-phosphate synthase (ammonia) (EC 6.3.4.16). Genes: carB (C450_18233, M0MV66)
  hydrogencarbonate + L-glutamine + 2 ATP + H2O = carbamoyl phosphate + L-glutamate + 2 ADP + phosphate + 2 H(+) [RHEA:18633]
  hydrogencarbonate + NH4(+) + 2 ATP = carbamoyl phosphate + 2 ADP + phosphate + 2 H(+) [RHEA:18029]

Sub-pathway: L-arginine from L-ornithine and carbamoyl phosphate
Step 2 of 3: argininosuccinate synthase (EC 6.3.4.5). Genes: argG (C450_03322, M0NEG9)
  L-citrulline + L-aspartate + ATP = 2-(N(omega)-L-arginino)succinate + AMP + diphosphate + H(+) [RHEA:10932]
Step 3 of 3: argininosuccinate lyase (EC 4.3.2.1). Genes: argH (C450_03327, M0NB45)
  2-(N(omega)-L-arginino)succinate = fumarate + L-arginine [RHEA:24020]

Not placed at a step:
Member: [amino-group carrier protein]-L-2-aminoadipate 6-kinase (EC 2.7.2.17); [amino-group carrier protein]-L-glutamate 6-kinase (EC 2.7.2.19). Genes: lysZ (C450_03347, M0NEH4)
  [amino-group carrier protein]-C-terminal-N-(1,4-dicarboxybutan-1-yl)-L-glutamine + ATP = [amino-group carrier protein]-C-terminal-N-(1-carboxy-5-phosphooxy-5-oxopentan-1-yl)-L-glutamine + ADP [RHEA:41944]
  [amino-group carrier protein]-C-terminal-gamma-(L-glutamyl)-L-glutamate + ATP = [amino-group carrier protein]-C-terminal-gamma-(5-phospho-L-glutamyl)-L-glutamate + ADP [RHEA:52632]
Member: [amino group carrier protein]-gamma-(L-lysyl)-L-glutamate aminotransferase (EC 2.6.1.118); [amino-group carrier protein]-gamma-(L-ornithyl)-L-glutamate aminotransferase (EC 2.6.1.124). Genes: lysJ (C450_03352, M0NB49)
  [amino-group carrier protein]-C-terminal-gamma-(L-lysyl)-L-glutamate + 2-oxoglutarate = [amino-group carrier protein]-C-terminal-N-(1-carboxy-5-oxopentan-1-yl)-L-glutamine + L-glutamate [RHEA:41952]
  [amino-group carrier protein]-C-terminal-gamma-(L-ornithyl)-L-glutamate + 2-oxoglutarate = [amino-group carrier protein]-C-terminal-gamma-(L-glutamyl-5-semialdehyde)-L-glutamate + L-glutamate [RHEA:52672]
Member: [amino group carrier protein]-lysine hydrolase (EC 3.5.1.130); [amino group carrier protein]-ornithine hydrolase (EC 3.5.1.132). Genes: lysK (C450_03357, M0NAU0)
  [amino-group carrier protein]-C-terminal-gamma-(L-lysyl)-L-glutamate + H2O = [amino-group carrier protein]-C-terminal-L-glutamate + L-lysine [RHEA:48684]
  [amino-group carrier protein]-C-terminal-gamma-(L-ornithyl)-L-glutamate + H2O = [amino-group carrier protein]-C-terminal-L-glutamate + L-ornithine [RHEA:52676]
Member: [amino-group carrier protein]-5-phospho-L-glutamate reductase (EC 1.2.1.106); [amino-group carrier protein]-6-phospho-L-2-aminoadipate reductase (EC 1.2.1.103). Genes: argC (C450_03342, M0NDB7)
  [amino-group carrier protein]-C-terminal-gamma-(L-glutamyl-5-semialdehyde)-L-glutamate + phosphate + NADP(+) = [amino-group carrier protein]-C-terminal-gamma-(5-phospho-L-glutamyl)-L-glutamate + NADPH + H(+) [RHEA:52668]
  [amino-group carrier protein]-C-terminal-N-(1-carboxy-5-oxopentan-1-yl)-L-glutamine + phosphate + NADP(+) = [amino-group carrier protein]-C-terminal-N-(1-carboxy-5-phosphooxy-5-oxopentan-1-yl)-L-glutamine + NADPH + H(+) [RHEA:41948]
